# C5-Branched dibasic acid metabolism - Starkeya sp. ORNL1
KEGG pathway star00660
Organism: Starkeya sp. ORNL1 (Prokaryotes > Bacteria > Alphaproteobacteria > Starkeya)
The steps and any description are KEGG's general ones. This genome's genes are matched to them by orthology.
Class: Metabolism > Carbohydrate metabolism

## Isoleucine biosynthesis, pyruvate => 2-oxobutanoate (module M00535, partly present)
1) Pyruvate => (R)-2-Methylmalate. Reaction R07399. No gene is listed for this step.
2) (R)-2-Methylmalate <=> 2-Methylmaleate. (R)-2-Methylmalate <=> 2-Methylmaleate + H2O (R03896, EC 4.2.1.35). Catalysed by 3-isopropylmalate/(R)-2-methylmalate dehydratase large subunit: leuC (G3545_22085), leuC (G3545_25405); 3-isopropylmalate/(R)-2-methylmalate dehydratase small subunit: leuD (G3545_22090), leuD (G3545_25435).
3) 2-Methylmaleate <=> D-erythro-3-Methylmalate. 2-Methylmaleate + H2O <=> D-erythro-3-Methylmalate (R03898, EC 4.2.1.35). Catalysed by 3-isopropylmalate/(R)-2-methylmalate dehydratase large subunit: leuC; 3-isopropylmalate/(R)-2-methylmalate dehydratase small subunit: leuD.
4) D-erythro-3-Methylmalate <=> 2-Oxobutanoate. 2-Oxobutanoate + CO2 + NADH + H+ <=> D-erythro-3-Methylmalate + NAD+ (R00994, EC 1.1.1.85). Catalysed by 3-isopropylmalate dehydrogenase: leuB (G3545_25485), leuB (G3545_28660), G3545_19260.

## Further reactions
* Pyruvate => Parapyruvate. Parapyruvate <=> 2 Pyruvate (R00008, EC 4.1.3.17). Catalysed by 4-hydroxy-4-methyl-2-oxoglutarate aldolase: G3545_22270.
* Pyruvate => (S)-2-Acetolactate. (S)-2-Acetolactate + CO2 <=> 2 Pyruvate (R00226, EC 2.2.1.6). Catalysed by acetolactate synthase I/II/III large subunit: G3545_14645, G3545_28680, G3545_09065, G3545_12080, G3545_12590; acetolactate synthase I/III small subunit: ilvN (G3545_12075).
* Itaconate <=> Itaconyl-CoA. ATP + Itaconate + CoA <=> ADP + Orthophosphate + Itaconyl-CoA (R02404, EC 6.2.1.5). Catalysed by succinyl-CoA synthetase alpha subunit: sucD (G3545_24630), G3545_26945; succinyl-CoA synthetase beta subunit: sucC (G3545_24635), G3545_26950.
* Itaconyl-CoA <=> Itaconate. Succinyl-CoA + Itaconate <=> Succinate + Itaconyl-CoA (R02407, EC 2.8.3.-). Catalysed by itaconate CoA-transferase: G3545_21890.
* (3S)-Citramalyl-CoA <=> Itaconyl-CoA. (3S)-Citramalyl-CoA <=> Itaconyl-CoA + H2O (R02491, EC 4.2.1.56). Catalysed by itaconyl-CoA hydratase: G3545_21885.
* (S)-2-Methylmalate <=> (3S)-Citramalyl-CoA. Succinyl-CoA + (S)-2-Methylmalate <=> Succinate + (3S)-Citramalyl-CoA (R03154, EC 2.8.3.22). Catalysed by itaconate CoA-transferase: G3545_21890.
